L-threonine biosynthesis in Caldimonas caldifontis

Class: Amino-acid biosynthesis. Proteins placed by automatic annotation (unreviewed entries).

Sub-pathway: L-threonine from L-aspartate
Step 1 of 5: aspartate kinase (EC 2.7.2.4). Genes: C1704_11755 (A0A2S5ST98)
  L-aspartate + ATP = 4-phospho-L-aspartate + ADP [RHEA:23776]
Step 2 of 5: aspartate-semialdehyde dehydrogenase (EC 1.2.1.11). Genes: asd (C1704_02525, A0A2S5SYT6)
  L-aspartate 4-semialdehyde + phosphate + NADP(+) = 4-phospho-L-aspartate + NADPH + H(+) [RHEA:24284]
Step 4 of 5: homoserine kinase (EC 2.7.1.39). Genes: thrB (C1704_00990, A0A2S5SZG3)
  L-homoserine + ATP = O-phospho-L-homoserine + ADP + H(+) [RHEA:13985]

Not placed at a step:
Other members. Genes: C1704_01735 (A0A2S5SXX1)
